L-arginine biosynthesis in Companilactobacillus versmoldensis DSM 14857 = KCTC 3814

Class: Amino-acid biosynthesis. Proteins placed by automatic annotation (unreviewed entries).

Sub-pathway: N(2)-acetyl-L-ornithine from L-glutamate
Step 1 of 4: amino-acid N-acetyltransferase (EC 2.3.1.1); glutamate N-acetyltransferase (EC 2.3.1.35). Genes: argJ (FC27_GL001862, A0A0R1SLH8)
  L-glutamate + acetyl-CoA = N-acetyl-L-glutamate + CoA + H(+) [RHEA:24292]
  N(2)-acetyl-L-ornithine + L-glutamate = N-acetyl-L-glutamate + L-ornithine [RHEA:15349]
Step 2 of 4: acetylglutamate kinase (EC 2.7.2.8). Genes: argB (FC27_GL001861, A0A0R1SFK7)
  N-acetyl-L-glutamate + ATP = N-acetyl-L-glutamyl 5-phosphate + ADP [RHEA:14629]

Sub-pathway: carbamoyl phosphate from bicarbonate
Step 1 of 1: carbamoyl-phosphate synthase (glutamine-hydrolyzing) (EC 6.3.5.5). Genes: carA (FC27_GL002151, A0A0R1SPN4)
  hydrogencarbonate + L-glutamine + 2 ATP + H2O = carbamoyl phosphate + L-glutamate + 2 ADP + phosphate + 2 H(+) [RHEA:18633]
  L-glutamine + H2O = L-glutamate + NH4(+) [RHEA:15889]
Step 1 of 1: carbamoyl-phosphate synthase (glutamine-hydrolyzing) (EC 6.3.5.5); carbamoyl-phosphate synthase (ammonia) (EC 6.3.4.16). Genes: carB (FC27_GL002150, A0A0R1SJX3)
  hydrogencarbonate + L-glutamine + 2 ATP + H2O = carbamoyl phosphate + L-glutamate + 2 ADP + phosphate + 2 H(+) [RHEA:18633]
  hydrogencarbonate + NH4(+) + 2 ATP = carbamoyl phosphate + 2 ADP + phosphate + 2 H(+) [RHEA:18029]

Sub-pathway: L-arginine from L-ornithine and carbamoyl phosphate
Step 2 of 3: argininosuccinate synthase (EC 6.3.4.5). Genes: argG (FC27_GL000357, A0A0R1SJT3)
  L-citrulline + L-aspartate + ATP = 2-(N(omega)-L-arginino)succinate + AMP + diphosphate + H(+) [RHEA:10932]
Step 3 of 3: argininosuccinate lyase (EC 4.3.2.1). Genes: argH (FC27_GL000356, A0A0R1SCA5)
  2-(N(omega)-L-arginino)succinate = fumarate + L-arginine [RHEA:24020]
